A KEGG organism pathway
Organism: Brevibacterium aurantiacum (Prokaryotes > Bacteria > Actinomycetota > Brevibacterium)
Derived from the reference map by orthology, which does not show that the pathway is active here.

## Reaction sequence 1
(1) Pyruvate + Thiamin diphosphate => 2-(alpha-Hydroxyethyl)thiamine diphosphate. Pyruvate + Thiamin diphosphate <=> 2-(alpha-Hydroxyethyl)thiamine diphosphate + CO2 (R00014, EC 1.2.4.1). Catalysed by pyruvate dehydrogenase E1 component: BLSMQ_0052, BLSMQ_0836, BLSMQ_1899.
(2) 2-(alpha-Hydroxyethyl)thiamine diphosphate + Enzyme N6-(lipoyl)lysine <=> [Dihydrolipoyllysine-residue acetyltransferase] S-acetyldihydrolipoyllysine + Thiamin diphosphate (R03270, EC 1.2.4.1). Catalysed by pyruvate dehydrogenase E1 component: BLSMQ_0052, BLSMQ_0836, BLSMQ_1899.
(3) [Dihydrolipoyllysine-residue acetyltransferase] S-acetyldihydrolipoyllysine => Acetyl-CoA + Enzyme N6-(dihydrolipoyl)lysine. Acetyl-CoA + Enzyme N6-(dihydrolipoyl)lysine <=> CoA + [Dihydrolipoyllysine-residue acetyltransferase] S-acetyldihydrolipoyllysine (R02569, EC 2.3.1.12). Catalysed by pyruvate dehydrogenase E2 component (dihydrolipoyllysine-residue acetyltransferase): BLSMQ_1969.
Alternative to steps 1-3: Pyruvate => Acetyl-CoA. Pyruvate + CoA + NAD+ <=> Acetyl-CoA + CO2 + NADH + H+ (R00209, EC 1.2.1.104). Catalysed by pyruvate dehydrogenase E1 component: BLSMQ_0052, BLSMQ_0836, BLSMQ_1899; dihydrolipoyl dehydrogenase: BLSMQ_1970; pyruvate dehydrogenase E2 component (dihydrolipoyllysine-residue acetyltransferase): BLSMQ_1969.
(4) Enzyme N6-(dihydrolipoyl)lysine <=> Enzyme N6-(lipoyl)lysine. Enzyme N6-(dihydrolipoyl)lysine + NAD+ <=> Enzyme N6-(lipoyl)lysine + NADH + H+ (R07618, EC 1.8.1.4). Catalysed by dihydrolipoyl dehydrogenase: BLSMQ_1970.

## Reaction sequence 2
(1) Octanoyl-[acp] => [Lipoyl-carrier protein E2]-N6-octanoyl-L-lysine. Octanoyl-[acp] + Lipoyl-carrier protein E2 <=> [Lipoyl-carrier protein E2]-N6-octanoyl-L-lysine + Acyl-carrier protein (R12427, EC 2.3.1.181). Catalysed by lipoyl(octanoyl) transferase: BLSMQ_1967.
(2) [Lipoyl-carrier protein E2]-N6-octanoyl-L-lysine => Enzyme N6-(dihydrolipoyl)lysine. [Lipoyl-carrier protein E2]-N6-octanoyl-L-lysine + [Fe-S] cluster scaffold protein carrying a [4Fe-4S]2+ cluster + 2 S-Adenosyl-L-methionine + 2 Reduced [2Fe-2S] ferredoxin + 8 H+ <=> Enzyme N6-(dihydrolipoyl)lysine + [Fe-S] cluster scaffold protein + 2 Hydrogen sulfide + 4 Fe2+ + 2 L-Methionine + 2 5'-Deoxyadenosine + 2 Oxidized [2Fe-2S] ferredoxin (R12423, EC 2.8.1.8). Catalysed by lipoyl synthase: BLSMQ_1966.
(3) From the substrate of step 1: Octanoyl-[acp] => [Glycine cleavage system H]-N6-octanoyl-L-lysine. Octanoyl-[acp] + Glycine cleavage system H <=> [Glycine cleavage system H]-N6-octanoyl-L-lysine + Acyl-carrier protein (R12428, EC 2.3.1.181). Catalysed by lipoyl(octanoyl) transferase: BLSMQ_1967.
(4) [Glycine cleavage system H]-N6-octanoyl-L-lysine => Dihydrolipoylprotein. [Glycine cleavage system H]-N6-octanoyl-L-lysine + [Fe-S] cluster scaffold protein carrying a [4Fe-4S]2+ cluster + 2 S-Adenosyl-L-methionine + 2 Reduced [2Fe-2S] ferredoxin + 8 H+ <=> Dihydrolipoylprotein + [Fe-S] cluster scaffold protein + 2 Hydrogen sulfide + 4 Fe2+ + 2 L-Methionine + 2 5'-Deoxyadenosine + 2 Oxidized [2Fe-2S] ferredoxin (R12424, EC 2.8.1.8). Catalysed by lipoyl synthase: BLSMQ_1966.

## Reaction sequence 3
(1) Glycine + Lipoylprotein <=> [Protein]-S8-aminomethyldihydrolipoyllysine + CO2 (R03425, EC 1.4.4.2). Catalysed by glycine cleavage system P protein (glycine dehydrogenase): BLSMQ_0431.
(2) [Protein]-S8-aminomethyldihydrolipoyllysine + Tetrahydrofolate <=> Dihydrolipoylprotein + 5,10-Methylenetetrahydrofolate + Ammonia (R04125, EC 2.1.2.10). Catalysed by glycine cleavage system T protein (aminomethyltransferase): BLSMQ_0432.
(3) Dihydrolipoylprotein <=> Lipoylprotein. Dihydrolipoylprotein + NAD+ <=> Lipoylprotein + NADH + H+ (R03815, EC 1.8.1.4). Catalysed by dihydrolipoyl dehydrogenase: BLSMQ_1970.
(4) From the substrate of step 2: Glycine + Tetrahydrofolate => Ammonia + 5,10-Methylenetetrahydrofolate. Glycine + Tetrahydrofolate + NAD+ <=> 5,10-Methylenetetrahydrofolate + Ammonia + CO2 + NADH + H+ (R01221, EC 1.4.1.27). Catalysed by glycine cleavage system P protein (glycine dehydrogenase): BLSMQ_0431; dihydrolipoyl dehydrogenase: BLSMQ_1970; glycine cleavage system T protein (aminomethyltransferase): BLSMQ_0432; glycine cleavage system H protein: BLSMQ_0433, BLSMQ_2365.

## Further reactions
Dihydrolipoylprotein => Enzyme N6-(dihydrolipoyl)lysine. Dihydrolipoylprotein + Lipoyl-carrier protein E2 <=> Glycine cleavage system H + Enzyme N6-(dihydrolipoyl)lysine (R12432, EC 2.3.1.204). Catalysed by lipoyl-[GcvH]:protein N-lipoyltransferase: BLSMQ_0954.
Links Enzyme N6-(dihydrolipoyl)lysine + 2-Methylpropanoyl-CoA and [Dihydrolipoyllysine-residue (2-methylpropanoyl)transferase] S-(2-methylpropanoyl)dihydrolipoyllysine. 2-Methylpropanoyl-CoA + Enzyme N6-(dihydrolipoyl)lysine <=> CoA + [Dihydrolipoyllysine-residue (2-methylpropanoyl)transferase] S-(2-methylpropanoyl)dihydrolipoyllysine (R02662, EC 2.3.1.168). Catalysed by 2-oxoisovalerate dehydrogenase E2 component (dihydrolipoyl transacylase): BLSMQ_0102, BLSMQ_3682.
Links Enzyme N6-(dihydrolipoyl)lysine + (S)-2-Methylbutanoyl-CoA and [Dihydrolipoyllysine-residue (2-methylpropanoyl)transferase] S-(2-methylbutanoyl)dihydrolipoyllysine. (S)-2-Methylbutanoyl-CoA + Enzyme N6-(dihydrolipoyl)lysine <=> CoA + [Dihydrolipoyllysine-residue (2-methylpropanoyl)transferase] S-(2-methylbutanoyl)dihydrolipoyllysine (R03174, EC 2.3.1.168). Catalysed by 2-oxoisovalerate dehydrogenase E2 component (dihydrolipoyl transacylase): BLSMQ_0102, BLSMQ_3682.
Links Enzyme N6-(dihydrolipoyl)lysine + 3-Methylbutanoyl-CoA and [Dihydrolipoyllysine-residue (2-methylpropanoyl)transferase] S-(3-methylbutanoyl)dihydrolipoyllysine. 3-Methylbutanoyl-CoA + Enzyme N6-(dihydrolipoyl)lysine <=> CoA + [Dihydrolipoyllysine-residue (2-methylpropanoyl)transferase] S-(3-methylbutanoyl)dihydrolipoyllysine (R04097, EC 2.3.1.168). Catalysed by 2-oxoisovalerate dehydrogenase E2 component (dihydrolipoyl transacylase): BLSMQ_0102, BLSMQ_3682.
2-Oxoglutarate + Thiamin diphosphate => 3-Carboxy-1-hydroxypropyl-ThPP. 2-Oxoglutarate + Thiamin diphosphate <=> 3-Carboxy-1-hydroxypropyl-ThPP + CO2 (R00621, EC 1.2.4.2). Catalysed by multifunctional 2-oxoglutarate metabolism enzyme: BLSMQ_1718.
3-Carboxy-1-hydroxypropyl-ThPP + Enzyme N6-(lipoyl)lysine <=> [Dihydrolipoyllysine-residue succinyltransferase] S-succinyldihydrolipoyllysine + Thiamin diphosphate (R03316, EC 1.2.4.2). Catalysed by multifunctional 2-oxoglutarate metabolism enzyme: BLSMQ_1718.
Links Thiamin diphosphate + 3-Methyl-2-oxobutanoic acid and 2-Methyl-1-hydroxypropyl-ThPP. 3-Methyl-2-oxobutanoic acid + Thiamin diphosphate <=> 2-Methyl-1-hydroxypropyl-ThPP + CO2 (R07599, EC 1.2.4.4). Catalysed by 2-oxoisovalerate dehydrogenase E1 component subunit alpha: BLSMQ_0104, BLSMQ_3684; 2-oxoisovalerate dehydrogenase E1 component subunit beta: BLSMQ_0103, BLSMQ_3683.
Links 2-Methyl-1-hydroxypropyl-ThPP + Enzyme N6-(lipoyl)lysine and Thiamin diphosphate + [Dihydrolipoyllysine-residue (2-methylpropanoyl)transferase] S-(2-methylpropanoyl)dihydrolipoyllysine. 2-Methyl-1-hydroxypropyl-ThPP + Enzyme N6-(lipoyl)lysine <=> [Dihydrolipoyllysine-residue (2-methylpropanoyl)transferase] S-(2-methylpropanoyl)dihydrolipoyllysine + Thiamin diphosphate (R07600, EC 1.2.4.4). Catalysed by 2-oxoisovalerate dehydrogenase E1 component subunit alpha: BLSMQ_0104, BLSMQ_3684; 2-oxoisovalerate dehydrogenase E1 component subunit beta: BLSMQ_0103, BLSMQ_3683.
Links Thiamin diphosphate + 4-Methyl-2-oxopentanoate and 3-Methyl-1-hydroxybutyl-ThPP. 4-Methyl-2-oxopentanoate + Thiamin diphosphate <=> 3-Methyl-1-hydroxybutyl-ThPP + CO2 (R07601, EC 1.2.4.4). Catalysed by 2-oxoisovalerate dehydrogenase E1 component subunit alpha: BLSMQ_0104, BLSMQ_3684; 2-oxoisovalerate dehydrogenase E1 component subunit beta: BLSMQ_0103, BLSMQ_3683.
Links 3-Methyl-1-hydroxybutyl-ThPP + Enzyme N6-(lipoyl)lysine and Thiamin diphosphate + [Dihydrolipoyllysine-residue (2-methylpropanoyl)transferase] S-(3-methylbutanoyl)dihydrolipoyllysine. 3-Methyl-1-hydroxybutyl-ThPP + Enzyme N6-(lipoyl)lysine <=> [Dihydrolipoyllysine-residue (2-methylpropanoyl)transferase] S-(3-methylbutanoyl)dihydrolipoyllysine + Thiamin diphosphate (R07602, EC 1.2.4.4). Catalysed by 2-oxoisovalerate dehydrogenase E1 component subunit alpha: BLSMQ_0104, BLSMQ_3684; 2-oxoisovalerate dehydrogenase E1 component subunit beta: BLSMQ_0103, BLSMQ_3683.
Links Thiamin diphosphate + (S)-3-Methyl-2-oxopentanoic acid and 2-Methyl-1-hydroxybutyl-ThPP. (S)-3-Methyl-2-oxopentanoic acid + Thiamin diphosphate <=> 2-Methyl-1-hydroxybutyl-ThPP + CO2 (R07603, EC 1.2.4.4). Catalysed by 2-oxoisovalerate dehydrogenase E1 component subunit alpha: BLSMQ_0104, BLSMQ_3684; 2-oxoisovalerate dehydrogenase E1 component subunit beta: BLSMQ_0103, BLSMQ_3683.
Links 2-Methyl-1-hydroxybutyl-ThPP + Enzyme N6-(lipoyl)lysine and Thiamin diphosphate + [Dihydrolipoyllysine-residue (2-methylpropanoyl)transferase] S-(2-methylbutanoyl)dihydrolipoyllysine. 2-Methyl-1-hydroxybutyl-ThPP + Enzyme N6-(lipoyl)lysine <=> [Dihydrolipoyllysine-residue (2-methylpropanoyl)transferase] S-(2-methylbutanoyl)dihydrolipoyllysine + Thiamin diphosphate (R07604, EC 1.2.4.4). Catalysed by 2-oxoisovalerate dehydrogenase E1 component subunit alpha: BLSMQ_0104, BLSMQ_3684; 2-oxoisovalerate dehydrogenase E1 component subunit beta: BLSMQ_0103, BLSMQ_3683.
[Dihydrolipoyllysine-residue succinyltransferase] S-succinyldihydrolipoyllysine => Succinyl-CoA + Enzyme N6-(dihydrolipoyl)lysine. Succinyl-CoA + Enzyme N6-(dihydrolipoyl)lysine <=> CoA + [Dihydrolipoyllysine-residue succinyltransferase] S-succinyldihydrolipoyllysine (R02570, EC 2.3.1.61). Catalysed by multifunctional 2-oxoglutarate metabolism enzyme: BLSMQ_1718.
(R)-Lipoate => Lipoyl-AMP. ATP + (R)-Lipoate <=> Diphosphate + Lipoyl-AMP (R07770, EC 6.3.1.20). Catalysed by lipoate---protein ligase: BLSMQ_2638.
Octanoic acid => [Lipoyl-carrier protein E2]-N6-octanoyl-L-lysine. ATP + Octanoic acid + Lipoyl-carrier protein E2 <=> [Lipoyl-carrier protein E2]-N6-octanoyl-L-lysine + AMP + Diphosphate (R12429, EC 6.3.1.20). Catalysed by lipoate---protein ligase: BLSMQ_2638.
(R)-Lipoate => Lipoylprotein. ATP + (R)-Lipoate + Glycine cleavage system H <=> Lipoylprotein + AMP + Diphosphate (R12433, EC 6.3.1.20). Catalysed by lipoate---protein ligase: BLSMQ_2638.
Dihydrolipoate => Dihydrolipoyl-AMP. ATP + Dihydrolipoate <=> Dihydrolipoyl-AMP + Diphosphate (R12434). Catalysed by lipoate---protein ligase: BLSMQ_2638.
(R)-Lipoate => Enzyme N6-(lipoyl)lysine. ATP + (R)-Lipoate + Lipoyl-carrier protein E2 <=> Enzyme N6-(lipoyl)lysine + AMP + Diphosphate (R12449, EC 6.3.1.20). Catalysed by lipoate---protein ligase: BLSMQ_2638.

This pathway is Lipoic acid metabolism - Brevibacterium aurantiacum.
KEGG pathway blin00785
Class: Metabolism > Metabolism of cofactors and vitamins

## Modules complete in this genome
Glycine cleavage system (M00621)
Pyruvate oxidation, pyruvate => acetyl-CoA (M00307)
Lipoic acid biosynthesis, plants and bacteria, octanoyl-ACP => dihydrolipoyl-E2/H (M00881)
